Glycerol degradation via glycerol kinase pathway in Botrytis galanthina

Class: Polyol metabolism. Proteins placed by automatic annotation (unreviewed entries).

Other members. Genes: BGAL_0326g00060 (A0A4S8QQ27), BGAL_0083g00320 (A0A4S8R3A8)
